5-phospho-alpha-D-ribose 1-diphosphate biosynthesis in Polycladomyces abyssicola

Class: Metabolic intermediate biosynthesis. Proteins placed by automatic annotation (unreviewed entries).

Sub-pathway: 5-phospho-alpha-D-ribose 1-diphosphate from D-ribose 5-phosphate (route I)
Step 1 of 1: ribose-phosphate diphosphokinase (EC 2.7.6.1). Genes: prs_1 (JIR001_00670, A0A8D5UC33)
  D-ribose 5-phosphate + ATP = 5-phospho-alpha-D-ribose 1-diphosphate + AMP + H(+) [RHEA:15609]

Not placed at a step:
Member: phosphopentomutase (EC 5.4.2.7). Genes: deoB (JIR001_14580, A0A8D5ZMH2)
  2-deoxy-alpha-D-ribose 1-phosphate = 2-deoxy-D-ribose 5-phosphate [RHEA:27658]
  alpha-D-ribose 1-phosphate = D-ribose 5-phosphate [RHEA:18793]
